Organism: Solanum tuberosum
Source: MapMan bin assignment (PLAZA 5.0)

Genes assigned to this bin (1):
- PGSC0003DMG400022276

MapMan bin: Cell cycle organisation > mitosis and meiosis > chromosome segregation > centromere assembly and maintenance > chromosome passenger complex (CPC) > component INCENP/WYRD
Identifier: 13.3.2.2.1.2
Parent bin: Cell cycle organisation > mitosis and meiosis > chromosome segregation > centromere assembly and maintenance > chromosome passenger complex (CPC)
